One subsystem of AGORA2 Enterococcus faecalis ERR2221314, a genome-scale metabolic model of Enterococcus faecalis ERR2221314, version 2.01: 4 reactions and 4 genes.

1. Adenine Phosphoribosyltransferase, EC 2.4.2.7, 2.4.2.8
   Adenine + 5-Phospho-alpha-D-ribose 1-diphosphate -> AMP + Diphosphate  (cytosol)
   Genes: ERR2221314.contigs.RAST.CDS.2238
   Rhea 16612; KEGG R00190; MetaNetX MNXR95482

2. Guanine Phosphoribosyltransferase, EC 2.4.2.22, 2.4.2.7, 2.4.2.8
   Guanine + 5-Phospho-alpha-D-ribose 1-diphosphate -> GMP + Diphosphate  (cytosol)
   Genes: ERR2221314.contigs.RAST.CDS.2422
   Rhea 25427; KEGG R01229; MetaNetX MNXR100409

3. Hypoxanthine Phosphoribosyltransferase (Hypoxanthine), EC 2.4.2.8
   Hypoxanthine + 5-Phospho-alpha-D-ribose 1-diphosphate -> IMP + Diphosphate  (cytosol)
   Genes: ERR2221314.contigs.RAST.CDS.2422
   Rhea 17976; KEGG R01132; MetaNetX MNXR100752

4. uracil phosphoribosyltransferase, EC 2.4.2.9
   5-Phospho-alpha-D-ribose 1-diphosphate + uracil -> Diphosphate + UMP  (cytosol)
   Genes: ERR2221314.contigs.RAST.CDS.904 and (ERR2221314.contigs.RAST.CDS.1553 or ERR2221314.contigs.RAST.CDS.904)
   KEGG R00966; MetaNetX MNXR105142

Subsystem: Nucleotide salvage pathway